Enzyme classification > EC_1 oxidoreductases > EC_1.8 oxidoreductase acting on sulfur group of donor
Zostera marina, MapMan bin assignment (PLAZA 5.0)

Identifier: 50.1.8
Parent bin: Enzyme classification > EC_1 oxidoreductases

Genes assigned to this bin (1):
- Zosma03g11660
